Organism: Nitrococcus mobilis Nb-231. Proteins placed by automatic annotation (unreviewed entries).

Sub-pathway: L-glutamate and succinate from L-arginine
Step 2 of 5: N-succinylarginine dihydrolase (EC 3.5.3.23). Genes: astB (NB231_05496, A4BQG6)
  N(2)-succinyl-L-arginine + 2 H2O + 2 H(+) = N(2)-succinyl-L-ornithine + 2 NH4(+) + CO2 [RHEA:19533]
Step 4 of 5: succinylglutamate-semialdehyde dehydrogenase (EC 1.2.1.71). Genes: astD (NB231_05501, A4BQG7)
  N-succinyl-L-glutamate 5-semialdehyde + NAD(+) + H2O = N-succinyl-L-glutamate + NADH + 2 H(+) [RHEA:10812]

Pathway: L-arginine degradation via AST pathway (amino-acid degradation) in Nitrococcus mobilis Nb-231.
